# Glycosphingolipid biosynthesis - globo and isoglobo series - Phlebotomus papatasi
KEGG pathway ppap00603
Organism: Phlebotomus papatasi (Eukaryotes > Animals > Insects > Diptera)
The steps and any description are KEGG's general ones. This genome's genes are matched to them by orthology.
Only part of this genome's gene assignments is listed here.
Class: Metabolism > Glycan biosynthesis and metabolism

Reactions:
- Lactosylceramide => Globotriaosylceramide. UDP-D-galactose + Lactosylceramide <=> UDP + Globotriaosylceramide (R05960, EC 2.4.1.228). Catalysed by lactosylceramide 4-alpha-galactosyltransferase: 129804633.
- Globoside => Globotriaosylceramide. H2O + Globoside <=> N-Acetyl-D-galactosamine + Globotriaosylceramide (R05963, EC 3.2.1.52). Catalysed by hexosaminidase: 129804899.
- Globoside => IV4-alpha-Gal-Gb4Cer. UDP-D-galactose + Globoside <=> UDP + IV4-alpha-Gal-Gb4Cer (R11376, EC 2.4.1.228). Catalysed by lactosylceramide 4-alpha-galactosyltransferase: 129804633.
- NORint => NOR2 antigen. UDP-D-galactose + NORint <=> UDP + NOR2 antigen (R11377, EC 2.4.1.228). Catalysed by lactosylceramide 4-alpha-galactosyltransferase: 129804633.
